Organism: Flagellimonas aquimarina. Proteins placed by automatic annotation (unreviewed entries).

Sub-pathway: CoA from (R)-pantothenate
Step 1 of 5: pantothenate kinase (EC 2.7.1.33). Genes: coaX (DKG77_05745, A0A316L7N9)
  (R)-pantothenate + ATP = (R)-4'-phosphopantothenate + ADP + H(+) [RHEA:16373]
Step 3 of 5: phosphopantothenoylcysteine decarboxylase (EC 4.1.1.36); phosphopantothenate--cysteine ligase (CTP) (EC 6.3.2.5). Genes: coaBC (DKG77_10290, A0A316KYE8)
  N-[(R)-4-phosphopantothenoyl]-L-cysteine + H(+) = (R)-4'-phosphopantetheine + CO2 [RHEA:16793]
  (R)-4'-phosphopantothenate + L-cysteine + CTP = N-[(R)-4-phosphopantothenoyl]-L-cysteine + CMP + diphosphate + H(+) [RHEA:19397]
Step 4 of 5: pantetheine-phosphate adenylyltransferase (EC 2.7.7.3). Genes: coaD (DKG77_15820, A0A316KUW8)
  (R)-4'-phosphopantetheine + ATP + H(+) = 3'-dephospho-CoA + diphosphate [RHEA:19801]
Step 5 of 5: dephospho-CoA kinase (EC 2.7.1.24). Genes: coaE (DKG77_10320, A0A316KWU1)
  3'-dephospho-CoA + ATP = ADP + CoA + H(+) [RHEA:18245]

Pathway: coenzyme A biosynthesis (cofactor biosynthesis) in Flagellimonas aquimarina.
